Organism: Petunia axillaris
Source: MapMan bin assignment (PLAZA 5.0)

Genes assigned to this bin (1):
- Peaxi162Scf00398g00089

MapMan bin: Protein modification > lipidation > glycophosphatidylinositol (GPI) anchor addition > GPI transamidase complex > component PIG-T
Identifier: 18.3.4.2.3
Parent bin: Protein modification > lipidation > glycophosphatidylinositol (GPI) anchor addition > GPI transamidase complex
